Organism: Micromonospora echinospora. Proteins placed by automatic annotation (unreviewed entries).

Sub-pathway: 2-oxobutanoate from pyruvate
Step 1 of 3: (R)-citramalate synthase (EC 2.3.3.21). Genes: GA0070618_0606 (A0A1C4USL4)
  pyruvate + acetyl-CoA + H2O = (3R)-citramalate + CoA + H(+) [RHEA:19045]

Sub-pathway: L-isoleucine from 2-oxobutanoate
Step 1 of 4: acetolactate synthase (EC 2.2.1.6). Genes: GA0070618_0617 (A0A1C4USU4), GA0070618_0618 (A0A1C4UT06)
  2 pyruvate + H(+) = (2S)-2-acetolactate + CO2 [RHEA:25249]
Step 2 of 4: ketol-acid reductoisomerase (NADP(+)) (EC 1.1.1.86); ketol-acid reductoisomerase [NAD(P)(+)] (EC 1.1.1.383). Genes: ilvC (GA0070618_0616, A0A1C4USW6)
  (2R)-2,3-dihydroxy-3-methylbutanoate + NADP(+) = (2S)-2-acetolactate + NADPH + H(+) [RHEA:22068]
  (2R,3R)-2,3-dihydroxy-3-methylpentanoate + NADP(+) = (S)-2-ethyl-2-hydroxy-3-oxobutanoate + NADPH + H(+) [RHEA:13493]
Step 3 of 4: dihydroxy-acid dehydratase (EC 4.2.1.9). Genes: ilvD (GA0070618_0620, A0A1C4UT01)
  (2R,3R)-2,3-dihydroxy-3-methylpentanoate = (S)-3-methyl-2-oxopentanoate + H2O [RHEA:27694]
  (2R)-2,3-dihydroxy-3-methylbutanoate = 3-methyl-2-oxobutanoate + H2O [RHEA:24809]
Step 4 of 4: branched-chain-amino-acid transaminase (EC 2.6.1.42). Genes: GA0070618_4316 (A0A1C4YTP0)
  L-leucine + 2-oxoglutarate = 4-methyl-2-oxopentanoate + L-glutamate [RHEA:18321]
  L-valine + 2-oxoglutarate = 3-methyl-2-oxobutanoate + L-glutamate [RHEA:24813]
  L-isoleucine + 2-oxoglutarate = (S)-3-methyl-2-oxopentanoate + L-glutamate [RHEA:24801]
Step 4 of 4: branched-chain-amino-acid transaminase (EC 2.6.1.42). Genes: GA0070618_0611 (A0A1C4USU3)
  L-isoleucine + 2-oxoglutarate = (S)-3-methyl-2-oxopentanoate + L-glutamate [RHEA:24801]
  L-valine + 2-oxoglutarate = 3-methyl-2-oxobutanoate + L-glutamate [RHEA:24813]
  L-leucine + 2-oxoglutarate = 4-methyl-2-oxopentanoate + L-glutamate [RHEA:18321]

Pathway: L-isoleucine biosynthesis (amino-acid biosynthesis) in Micromonospora echinospora.
